Isopentenyl diphosphate biosynthesis via mevalonate pathway in Sula dactylatra

Class: Isoprenoid biosynthesis. Proteins placed by automatic annotation (unreviewed entries).

Sub-pathway: isopentenyl diphosphate from (R)-mevalonate
Step 1 of 3: mevalonate kinase (EC 2.7.1.36). Genes: Mvk (SULDAC_R07040, A0A851ABR3)
  (R)-mevalonate + ATP = (R)-5-phosphomevalonate + ADP + H(+) [RHEA:17065]

Not placed at a step:
Other members. Genes: Pmvk (SULDAC_R13398, A0A851ATR6)
